# Cobalamin transport and metabolism - Escherichia coli BL21(DE3)
KEGG pathway ebl04980
Organism: Escherichia coli BL21(DE3) (Prokaryotes > Bacteria > Enterobacteria > Escherichia)
Projected from a reference pathway through KEGG orthologs, so not all of it need apply to this organism.
Class: Organismal Systems > Digestive system

Interactions and regulation (reference wiring, genes placed by orthology):
- Key: -> activation, -| inhibition, => induced expression, =| repressed expression, --- binding, -+- dissociation, ..> indirect effect, -/- lost interaction, ... state change.
- Cobamide coenzyme -> scpA
- Cobamide coenzyme --- argK
- argK --- scpA

Genes:
- metH (ECD_03891): homocysteine-N5-methyltetrahydrofolate transmethylase, B12-dependent [K00548; EC 2.1.1.13]
- scpA (ECD_02748): methylmalonyl-CoA mutase [K01847; EC 5.4.99.2]
- argK (ECD_02749): GTPase [K07588; EC 3.6.5.-]
